A KEGG organism pathway
Organism: Rhodobacter xanthinilyticus (Prokaryotes > Bacteria > Alphaproteobacteria > Rhodobacter)
Projected from a reference pathway through KEGG orthologs, so not all of it need apply to this organism.

## Reaction sequence 1
1) Phosphoenolpyruvate + D-Erythrose 4-phosphate => 2-Dehydro-3-deoxy-D-arabino-heptonate 7-phosphate. Phosphoenolpyruvate + D-Erythrose 4-phosphate + H2O <=> 2-Dehydro-3-deoxy-D-arabino-heptonate 7-phosphate + Orthophosphate (R01826, EC 2.5.1.54). Catalysed by 3-deoxy-7-phosphoheptulonate synthase: LPB142_09380.
2) 2-Dehydro-3-deoxy-D-arabino-heptonate 7-phosphate => 3-Dehydroquinate. 2-Dehydro-3-deoxy-D-arabino-heptonate 7-phosphate <=> 3-Dehydroquinate + Orthophosphate (R03083, EC 4.2.3.4). Catalysed by 3-dehydroquinate synthase: LPB142_09430.
3) 3-Dehydroquinate <=> 3-Dehydroshikimate. 3-Dehydroquinate <=> 3-Dehydroshikimate + H2O (R03084, EC 4.2.1.10). Catalysed by 3-dehydroquinate dehydratase II: LPB142_05205.
4) 3-Dehydroshikimate <=> Shikimate. Shikimate + NADP+ <=> 3-Dehydroshikimate + NADPH + H+ (R02413, EC 1.1.1.25). Catalysed by shikimate dehydrogenase: LPB142_01125.
5) Shikimate => Shikimate 3-phosphate. ATP + Shikimate <=> ADP + Shikimate 3-phosphate (R02412, EC 2.7.1.71). Catalysed by shikimate kinase: LPB142_09435.
6) Shikimate 3-phosphate <=> 5-O-(1-Carboxyvinyl)-3-phosphoshikimate. Phosphoenolpyruvate + Shikimate 3-phosphate <=> Orthophosphate + 5-O-(1-Carboxyvinyl)-3-phosphoshikimate (R03460, EC 2.5.1.19). Catalysed by 3-phosphoshikimate 1-carboxyvinyltransferase: LPB142_12385.
7) 5-O-(1-Carboxyvinyl)-3-phosphoshikimate => Chorismate. 5-O-(1-Carboxyvinyl)-3-phosphoshikimate <=> Chorismate + Orthophosphate (R01714, EC 4.2.3.5). Catalysed by chorismate synthase: LPB142_14885.

## Reaction sequence 2
1) Chorismate => Anthranilate. Chorismate + Ammonia <=> Anthranilate + Pyruvate + H2O (R00985, EC 4.1.3.27). Catalysed by anthranilate synthase component I: LPB142_06630; anthranilate synthase component II: LPB142_06620. Alternatively: Chorismate + L-Glutamine <=> Anthranilate + Pyruvate + L-Glutamate (R00986, EC 4.1.3.27). Catalysed by anthranilate synthase component I: LPB142_06630; anthranilate synthase component II: LPB142_06620.
2) Anthranilate <=> N-(5-Phospho-D-ribosyl)anthranilate. N-(5-Phospho-D-ribosyl)anthranilate + Diphosphate <=> Anthranilate + 5-Phospho-alpha-D-ribose 1-diphosphate (R01073, EC 2.4.2.18). Catalysed by anthranilate phosphoribosyltransferase: LPB142_06615.
3) N-(5-Phospho-D-ribosyl)anthranilate <=> 1-(2-Carboxyphenylamino)-1-deoxy-D-ribulose 5-phosphate (R03509, EC 5.3.1.24). Catalysed by phosphoribosylanthranilate isomerase: LPB142_12350.
4) 1-(2-Carboxyphenylamino)-1-deoxy-D-ribulose 5-phosphate <=> Indoleglycerol phosphate. 1-(2-Carboxyphenylamino)-1-deoxy-D-ribulose 5-phosphate <=> Indoleglycerol phosphate + CO2 + H2O (R03508, EC 4.1.1.48). Catalysed by indole-3-glycerol phosphate synthase: LPB142_06610.
5) Indoleglycerol phosphate <=> L-Tryptophan. L-Serine + Indoleglycerol phosphate <=> L-Tryptophan + D-Glyceraldehyde 3-phosphate + H2O (R02722, EC 4.2.1.20). Catalysed by tryptophan synthase alpha chain: LPB142_05405; tryptophan synthase beta chain: LPB142_12345.

## Reaction sequence 3
1) Chorismate <=> Prephenate (R01715, EC 5.4.99.5). Catalysed by chorismate mutase: LPB142_00155.
2) Prephenate => Phenylpyruvate. Prephenate <=> Phenylpyruvate + H2O + CO2 (R01373, EC 4.2.1.51). Catalysed by prephenate dehydratase: LPB142_14770.
3) Phenylpyruvate <=> L-Phenylalanine. L-Phenylalanine + 2-Oxoglutarate <=> Phenylpyruvate + L-Glutamate (R00694, EC 2.6.1.1, 2.6.1.9). Catalysed by aspartate aminotransferase: LPB142_02495, LPB142_05265; aspartate aminotransferase: LPB142_16645; histidinol-phosphate aminotransferase: LPB142_05115, LPB142_15220.

## Further reactions
  Prephenate <=> 3-(4-Hydroxyphenyl)pyruvate. Prephenate + NAD+ <=> 3-(4-Hydroxyphenyl)pyruvate + CO2 + NADH + H+ (R01728, EC 1.3.1.12). Catalysed by cyclohexadieny/prephenate dehydrogenase: LPB142_05120.
  3-(4-Hydroxyphenyl)pyruvate <=> L-Tyrosine. L-Tyrosine + 2-Oxoglutarate <=> 3-(4-Hydroxyphenyl)pyruvate + L-Glutamate (R00734, EC 2.6.1.1, 2.6.1.9). Catalysed by aspartate aminotransferase: LPB142_02495, LPB142_05265; aspartate aminotransferase: LPB142_16645; histidinol-phosphate aminotransferase: LPB142_05115, LPB142_15220.
  L-Arogenate => L-Tyrosine. L-Arogenate + NAD+ <=> L-Tyrosine + CO2 + NADH + H+ (R00732, EC 1.3.1.43). Catalysed by cyclohexadieny/prephenate dehydrogenase: LPB142_05120.
  L-Arogenate => L-Phenylalanine. L-Arogenate <=> L-Phenylalanine + H2O + CO2 (R00691, EC 4.2.1.51). Catalysed by prephenate dehydratase: LPB142_14770.
  Indoleglycerol phosphate <=> Indole. Indoleglycerol phosphate <=> Indole + D-Glyceraldehyde 3-phosphate (R02340, EC 4.2.1.20). Catalysed by tryptophan synthase alpha chain: LPB142_05405; tryptophan synthase beta chain: LPB142_12345.
  Indole => L-Tryptophan. L-Serine + Indole <=> L-Tryptophan + H2O (R00674, EC 4.2.1.20). Catalysed by tryptophan synthase alpha chain: LPB142_05405; tryptophan synthase beta chain: LPB142_12345.

## Compounds on the reference map, across all species
Phosphoenolpyruvate; L-Tryptophan; L-Phenylalanine; L-Tyrosine; Anthranilate; 5-Phospho-alpha-D-ribose 1-diphosphate; Phenylpyruvate; 3,4-Dihydroxybenzoate; Chorismate; Prephenate; D-Erythrose 4-phosphate; Quinate; D-Fructose 1,6-bisphosphate; L-Aspartate 4-semialdehyde; Indole; Shikimate; 3-Hydroxybenzoate; L-Arogenate; 3-Dehydroquinate; D-Fructose 1-phosphate; 3-(4-Hydroxyphenyl)pyruvate; 5-O-(1-Carboxyvinyl)-3-phosphoshikimate; 1-(2-Carboxyphenylamino)-1-deoxy-D-ribulose 5-phosphate; 3-Dehydroshikimate; Shikimate 3-phosphate; Indoleglycerol phosphate; N-(5-Phospho-D-ribosyl)anthranilate; 2-Dehydro-3-deoxy-D-arabino-heptonate 7-phosphate; 6-Deoxy-5-ketofructose 1-phosphate; 2-Amino-3,7-dideoxy-D-threo-hept-6-ulosonic acid; L-Homophenylalanine; 2-Oxo-4-phenylbutyric acid; 2-Benzylmalic acid; 3-Benzylmalic acid; (4R,5R)-4,5-Dihydroxycyclohexa-1(6),2-diene-1-carboxylate

Name of this pathway: Phenylalanine, tyrosine and tryptophan biosynthesis - Rhodobacter xanthinilyticus
KEGG pathway rhp00400
Class: Metabolism > Amino acid metabolism

## Modules complete in this genome
  Shikimate pathway, phosphoenolpyruvate + erythrose-4P => chorismate (M00022)
  Tryptophan biosynthesis, chorismate => tryptophan (M00023)

## Related pathways
  Glycolysis / Gluconeogenesis; Pentose phosphate pathway; Ubiquinone and other terpenoid-quinone biosynthesis; Tyrosine metabolism; Phenylalanine metabolism; Benzoate degradation; Tryptophan metabolism; Carbon fixation by Calvin cycle; Folate biosynthesis; Biosynthesis of enediyne antibiotics
